Organism: Chenopodium quinoa
Source: MapMan bin assignment (PLAZA 5.0)

Component (3):
- AUR62032190
- LOC110692630 (DNA mismatch repair protein MSH2-like)
- LOC110726111 (DNA mismatch repair protein MSH2-like)

Component MSH3 (2):
- LOC110729674 (DNA mismatch repair protein MSH3-like)
- AUR62015994

Component MSH6 (2):
LOC110733055, LOC110734307

Component MSH7 (2):
AUR62011008 AUR62021519

MapMan bin: DNA damage response > mismatch repair (MMR) > MSH2-x mismatch repair heterodimer components
Identifier: 14.7.1
Parent bin: DNA damage response > mismatch repair (MMR)
Child terms with annotated genes: DNA damage response > mismatch repair (MMR) > MSH2-x mismatch repair heterodimer components > component MSH2 (3); DNA damage response > mismatch repair (MMR) > MSH2-x mismatch repair heterodimer components > component MSH3 (2); DNA damage response > mismatch repair (MMR) > MSH2-x mismatch repair heterodimer components > component MSH6 (2); DNA damage response > mismatch repair (MMR) > MSH2-x mismatch repair heterodimer components > component MSH7 (2)
